A KEGG organism pathway
Organism: Barnesiella viscericola (Prokaryotes > Bacteria > Bacteroidota > Barnesiella)
Genes are placed on KEGG's reference pathway by orthology. The organism may not use every step.
Only part of this genome's gene assignments is listed here.

Reactions:
* L-Alanine <=> D-Alanine (R00401, EC 5.1.1.1). Catalysed by Alr-MurF fusion protein: BARVI_05300.
* D-Alanine => D-Alanyl-D-alanine. ATP + 2 D-Alanine <=> ADP + Orthophosphate + D-Alanyl-D-alanine (R01150, EC 6.3.2.4). Catalysed by D-alanine-D-alanine ligase: BARVI_05185.
* D-Glutamine => D-Glutamate. D-Glutamine + H2O <=> D-Glutamate + Ammonia (R01579, EC 3.5.1.2). Catalysed by glutaminase: BARVI_11540.
* D-Glutamate => UDP-N-acetylmuramoyl-L-alanyl-D-glutamate. ATP + UDP-N-acetylmuramoyl-L-alanine + D-Glutamate <=> ADP + Orthophosphate + UDP-N-acetylmuramoyl-L-alanyl-D-glutamate (R02783, EC 6.3.2.9). Catalysed by UDP-N-acetylmuramoylalanine--D-glutamate ligase: BARVI_06720.
* N-Acetyl-D-glutamate <=> N-Acetyl-L-glutamate (R13097, EC 5.1.1.25). Catalysed by L-Ala-D/L-Glu epimerase / N-acetyl-D-glutamate racemase: BARVI_01505.
* L-Glutamate <=> D-Glutamate (R00260, EC 5.1.1.3). Catalysed by glutamate racemase: BARVI_11000.
* LL-2,6-Diaminoheptanedioate <=> meso-2,6-Diaminoheptanedioate (R02735, EC 5.1.1.7). Catalysed by diaminopimelate epimerase: BARVI_00805.
* meso-2,6-Diaminoheptanedioate => L-Lysine. meso-2,6-Diaminoheptanedioate <=> L-Lysine + CO2 (R00451, EC 4.1.1.20). Catalysed by diaminopimelate decarboxylase: BARVI_01300.

This pathway is D-Amino acid metabolism - Barnesiella viscericola.
KEGG pathway bvs00470
Class: Metabolism > Metabolism of other amino acids
